One subsystem of 16bestgem Nannochloropsis gaditana, a genome-scale metabolic model of Microchloropsis gaditana: 9 reactions and 21 genes.

1. 5-methyltetrahydrofolate:NAD+ oxidoreductase
   a 5-methyltetrahydrofolate + NAD(P)+ <=> a 5,10-methylenetetrahydrofolate + NAD(P)H + H+  (cytosol)
   Genes: (Naga_100007g11) or (Naga_100020g75) or (Naga_100010g49) or (Naga_100040g15)

2. 5,10-methylenetetrahydrofolate:NAD+ oxidoreductase
   a 5,10-methylenetetrahydrofolate + NAD+ => a 5,10-methenyltetrahydrofolate + NADH  (cytosol)
   Genes: (Naga_100201g13) or (Naga_100064g3) or (Naga_101504g3)

3. methenyltetrahydrofolate cyclohydrolase
   a 5,10-methenyltetrahydrofolate + H2O <=> an N10-formyltetrahydrofolate + H+  (cytosol)
   Genes: (Naga_101504g3) or (Naga_100073g14) or (Naga_100201g13) or (Naga_101401g1)

4. 5,10-methylenetetrahydrofolate:NADP+ oxidoreductase
   a 5,10-methylenetetrahydrofolate + NADP+ <=> a 5,10-methenyltetrahydrofolate + NADPH  (cytosol)
   Genes: (Naga_101504g3) or (Naga_100073g14) or (Naga_100064g3)

5. glycine cleavage system h protein
   glycine + a tetrahydrofolate + NAD+ <=> a 5,10-methylenetetrahydrofolate + ammonium + CO2 + NADH  (cytosol)
   Genes: (Naga_100018g64) or (Naga_100001g201) or (Naga_103328g1) or (Naga_100060g22)

6. serine hydroxymethyltransferase
   L-serine + a tetrahydrofolate <=> glycine + a 5,10-methylenetetrahydrofolate + H2O  (cytosol)
   Genes: (Naga_100039g2) or (Naga_100007g45) or (Naga_100119g10)

7. 5-formyltetrahydrofolate cyclo-ligase
   a (6S)-5-formyltetrahydrofolate + ATP => phosphate + a 5,10-methenyltetrahydrofolate + ADP  (cytosol)
   Genes: (Naga_100922g2) or (Naga_100473g5)

8. methionine synthase
   a 5-methyltetrahydrofolate + L-homocysteine => L-methionine + a tetrahydrofolate  (cytosol)
   Genes: (Naga_100122g16) or (Naga_100011g54) or (Naga_100793g2)

9. formate-tetrahydrofolate ligase
   a tetrahydrofolate + ATP + formate => an N10-formyltetrahydrofolate + ADP + phosphate  (cytosol)
   Genes: Naga_101504g3

Genes: Naga_100201g13, Naga_100064g3, Naga_101504g3, Naga_100007g11, Naga_100020g75, Naga_100010g49, Naga_100040g15, Naga_100922g2, Naga_100473g5, Naga_100018g64, Naga_100001g201, Naga_103328g1, Naga_100060g22, Naga_100039g2, Naga_100007g45, Naga_100119g10, Naga_100122g16, Naga_100011g54, Naga_100793g2, Naga_100073g14, Naga_101401g1

Subsystem: folate transformations I